Carbohydrate-active enzymes of one genome, by CAZy family (locus or protein name [GenBank protein]).
Glycoside Hydrolases (GH) in 9 proteins; GlycosylTransferases (GT) in 7 proteins; Carbohydrate Esterases (CE) in 1 proteins; Carbohydrate-Binding Modules (CBM) in 2 proteins

GH19
  BVwin_07200 [AGF75829.1]
GH23
  BVwin_09710 [AGF76074.1]
  BVwin_04370 (SlT) [AGF75578.1]
GH24
  BVwin_13150 [AGF76390.1]
  BVwin_11370 [AGF76235.1]
GH103
  BVwin_01540 (MltB) [AGF75308.1]
GHnc
  BVwin_00700 [AGF75228.1]
  BVwin_14090 (TrwN) [AGF76476.1]
  BVwin_07510 (RlpA) [AGF75860.1]
GT4
  BVwin_10000 (LpcC) [AGF76101.1]
GT19
  BVwin_03850 (LpxB) [AGF75527.1]
GT28
  BVwin_09620 (MurG) [AGF76065.1]
GT30
  BVwin_02490 (KdtA) [AGF75397.1]
GT51
  BVwin_07740 (Mrca2) [AGF75883.1]
  BVwin_04070 (Mrca1) [AGF75549.1]
GT119
  BVwin_09630 (FtsW) [AGF76066.1]
CE11
  BVwin_09550 (LpxC) [AGF76058.1]
CBM50
  BVwin_00570 [AGF75215.1]
  BVwin_05010 [AGF75637.1]

Name of this entry: Bartonella vinsonii subsp. berkhoffii str. Winnie.